Organism: Danio rerio

Ligands in cell-cell communication lists:
1. gdf15: listed by ConnectomeDB2025; inferred from the human pair; PMID 28846097, 28846098, 28846099, 28953886

Receptor: gfral